# ATP-dependent chromatin remodeling - Cuculus canorus (common cuckoo)
KEGG pathway cuca03082
Organism: Cuculus canorus (common cuckoo) (Eukaryotes > Animals > Birds > other Neoaves)
Derived from the reference map by orthology, which does not show that the pathway is active here.
Only part of this genome's gene assignments is listed here.
Class: Genetic Information Processing > Chromosome

[Genes]
* POLE3 (104059144): DNA polymerase epsilon subunit 3 [K02326; EC 2.7.7.7]
* RUVBL1 (104068413): ruvB-like 1 [K04499; EC 5.6.2.4]
* UCHL5 (104054755): ubiquitin carboxyl-terminal hydrolase isozyme L5 [K05610; EC 3.4.19.12]
* ACTG1 (104059446): actin, cytoplasmic 2 [K05692]
* ACTB (104062514): actin, cytoplasmic 1 isoform X1 [K05692]
* 104066279: actin, cytoplasmic type 5 isoform X1 [K05692]
* HDAC1 (104060093): histone deacetylase 1 [K06067; EC 3.5.1.98]
* HDAC2 (104068995): histone deacetylase 2 [K06067; EC 3.5.1.98]
* TRRAP (104066000): LOW QUALITY PROTEIN: transformation/transcription domain-associated protein-like [K08874]
* YY1 (104057792): transcriptional repressor protein YY1 [K09201]
* RBBP4 (104060085): histone-binding protein RBBP4 isoform X1 [K10752]
* 104054740: core histone macro-H2A.2 [K11251]
* 104057281: histone H2A-IV [K11251]
* 128849843: LOW QUALITY PROTEIN: histone acetyltransferase KAT5-like [K11304; EC 2.3.1.48]
* ING3 (104061623): inhibitor of growth protein 3 [K11319]
* EP400 (104054669): E1A-binding protein p400 [K11320; EC 5.6.2.-]
* BRD8 (104065554): bromodomain-containing protein 8 [K11321]
* EPC2 (104058539): enhancer of polycomb-like protein [K11322]
* EPC1 (104066647): enhancer of polycomb-like protein [K11322]
* DMAP1 (104057548): DNA methyltransferase 1-associated protein 1 [K11324]
* MORF4L1 (104065201): mortality factor 4-like protein 1 [K11339]
* ACTL6A (104057885): actin-like protein 6A [K11340]
* MRGBP (104061189): MRG-binding protein [K11343]
* MEAF6 (104062380): chromatin modification-related protein EAF6 [K11344]
* MBD2 (104061406): methyl-CpG-binding domain protein 2 [K11590]
* 128850292: methyl-CpG-binding domain protein 2 [K11590]
* MBD3 (104067725): methyl-CpG-binding domain protein 3 [K11591]
* CHD4 (104064376): chromodomain-helicase-DNA-binding protein 4 [K11643; EC 5.6.2.-]
* SMARCA2 (104055062): probable global transcription activator SNF2L2 isoform X1 [K11647; EC 5.6.2.-]
* SMARCA4 (104067773): transcription activator BRG1 [K11647; EC 5.6.2.-]
* SMARCB1 (104064156): SWI/SNF-related matrix-associated actin-dependent regulator of chromatin subfamily B member 1 [K11648]
* SMARCC2 (104055659): SWI/SNF complex subunit SMARCC2 [K11649]
* SMARCC1 (104061602): SWI/SNF complex subunit SMARCC1 [K11649]
* SMARCD2 (104054396): SWI/SNF-related matrix-associated actin-dependent regulator of chromatin subfamily D member 2 [K11650]
* SMARCD1 (104055136): SWI/SNF-related matrix-associated actin-dependent regulator of chromatin subfamily D member 1 [K11650]
* SMARCD3 (104061719): SWI/SNF-related matrix-associated actin-dependent regulator of chromatin subfamily D member 3 [K11650]
* SMARCE1 (104054425): SWI/SNF-related matrix-associated actin-dependent regulator of chromatin subfamily E member 1 [K11651]
* ARID1A (104061532): LOW QUALITY PROTEIN: AT-rich interactive domain-containing protein 1A [K11653]
* ARID1B (104067585): AT-rich interactive domain-containing protein 1B [K11653]
* SMARCA5 (104067519): SWI/SNF-related matrix-associated actin-dependent regulator of chromatin subfamily A member 5 [K11654; EC 5.6.2.-]
* BAZ1A (104061680): bromodomain adjacent to zinc finger domain protein 1A [K11655]
* CHRAC1 (104063954): chromatin accessibility complex protein 1 [K11656]
* RSF1 (104064138): remodeling and spacing factor 1 [K11657]
* BAZ1B (104057351): bromodomain adjacent to zinc finger domain protein 1B [K11658]
* RBBP7 (104063392): histone-binding protein RBBP7 [K11659]
* MTA3 (104058044): metastasis-associated protein MTA3 isoform X1 [K11660]
* MTA1 (104063324): metastasis-associated protein MTA1 isoform X1 [K11660]
* ACTR6 (104055196): actin-related protein 6 [K11662]
* ZNHIT1 (104063832): zinc finger HIT domain-containing protein 1 [K11663]
* VPS72 (104055701): vacuolar protein sorting-associated protein 72 [K11664]
* INO80 (104067279): chromatin-remodeling ATPase INO80 [K11665; EC 5.6.2.-]
* INO80C (104061110): INO80 complex subunit C [K11667]
* INO80D (104058272): INO80 complex subunit D [K11668]
* INO80E (104065480): INO80 complex subunit E [K11669]
* NFRKB (104066064): nuclear factor related to kappa-B-binding protein [K11671]
* ACTR5 (104063234): actin-related protein 5 [K11672]
* ACTR8 (104066763): actin-related protein 8 [K11673]
* MCRS1 (104058523): microspherule protein 1 [K11674]
* BRD7 (104068390): bromodomain-containing protein 7 [K11723]
* SMARCA1 (104058391): SWI/SNF-related matrix-associated actin-dependent regulator of chromatin subfamily A member 1 [K11727; EC 5.6.2.-]
* BPTF (104061905): nucleosome-remodeling factor subunit BPTF [K11728]
* PBRM1 (104066698): protein polybromo-1 isoform X1 [K11757]
* ARID2 (104062410): AT-rich interactive domain-containing protein 2 [K11765]
* DPF2 (104058093): zinc finger protein ubi-d4 [K13196]
* BAZ2A (104057946): bromodomain adjacent to zinc finger domain protein 2A [K15224]
* SS18L1 (104061178): protein SSXT [K15623]
* SS18 (104061326): protein SSXT [K15623]
* BRD9 (104055761): bromodomain-containing protein 9 [K22184]
* PHF10 (104064715): BRG1-associated factor 45A [K22197]
* DPF3 (104061756): zinc finger protein neuro-d4/cer-d4 [K22198]
* DPF1 (128850031): zinc finger protein neuro-d4/cer-d4 [K22198]
* GATAD2B (104056837): transcriptional repressor p66-beta isoform X1 [K23194]
* GATAD2A (104065765): transcriptional repressor p66-alpha isoform X1 [K23194]
* PHF6 (104060669): PHD finger protein 6 isoform X1 [K23310]
* BCL7B (104057348): B-cell CLL/lymphoma 7 protein [K25605]
* BCL7A (104058822): B-cell CLL/lymphoma 7 protein [K25605]
* BICRA (104066016): BRD4-interacting chromatin-remodeling complex-associated protein [K25612]
* 104055897: cat eye syndrome critical region protein 2 [K25830]
* BAZ2B (104056180): bromodomain adjacent to zinc finger domain protein 2B [K26167]
* CDK2AP1 (104068420): cyclin-dependent kinase 2-associated protein 1 [K26454]
